Organism: Niabella drilacis. Proteins placed by automatic annotation (unreviewed entries).

Sub-pathway: (S)-malate from fumarate
Step 1 of 1: fumarate hydratase (EC 4.2.1.2). Genes: fumC (SAMN04487894_104178, A0A1G6PX69)
  (S)-malate = fumarate + H2O [RHEA:12460]

Sub-pathway: oxaloacetate from (S)-malate (quinone route)
Step 1 of 1: malate dehydrogenase (quinone) (EC 1.1.5.4). Genes: mqo (SAMN04487894_101645, A0A1G6JVF2)
  (S)-malate + a quinone = a quinol + oxaloacetate [RHEA:46012]

Sub-pathway: isocitrate from oxaloacetate
Step 2 of 2: aconitate hydratase (EC 4.2.1.3). Genes: SAMN04487894_12549 (A0A1G7AWD1)
  citrate = D-threo-isocitrate [RHEA:10336]

Sub-pathway: succinate from succinyl-CoA (ligase route)
Step 1 of 1: succinate--CoA ligase (ADP-forming) (EC 6.2.1.5); succinate--CoA ligase (GDP-forming) (EC 6.2.1.4). Genes: sucC (SAMN04487894_102230, A0A1G6L5T5), sucD (SAMN04487894_106225, A0A1G6SIV5)
  succinate + ATP + CoA = succinyl-CoA + ADP + phosphate [RHEA:17661]
  GTP + succinate + CoA = succinyl-CoA + GDP + phosphate [RHEA:22120]

Not placed at a step:
Other members. Genes: SAMN04487894_10915 (A0A1G6UKP8)

Pathway: tricarboxylic acid cycle (carbohydrate metabolism) in Niabella drilacis.
